TRNA-queuosine biosynthesis in Halomonas beimenensis

Class: tRNA modification. Proteins placed by automatic annotation (unreviewed entries).

Member: preQ1 synthase (EC 1.7.1.13). Genes: queF (BEI_2424, A0A291P973)
  7-aminomethyl-7-carbaguanine + 2 NADP(+) = 7-cyano-7-carbaguanine + 2 NADPH + 3 H(+) [RHEA:13409]
Member: tRNA-guanosine(34) preQ1 transglycosylase (EC 2.4.2.29). Genes: tgt (BEI_0429, A0A291P3E5)
  7-aminomethyl-7-carbaguanine + guanosine(34) in tRNA = 7-aminomethyl-7-carbaguanosine(34) in tRNA + guanine [RHEA:24104]
Member: S-adenosylmethionine:tRNA ribosyltransferase-isomerase (EC 2.4.99.17). Genes: queA (BEI_0430, A0A291P3F2)
  7-aminomethyl-7-carbaguanosine(34) in tRNA + S-adenosyl-L-methionine = epoxyqueuosine(34) in tRNA + adenine + L-methionine + 2 H(+) [RHEA:32155]
Member: epoxyqueuosine reductase (EC 1.17.99.6). Genes: queG (BEI_2777, A0A291PA53)
  epoxyqueuosine(34) in tRNA + AH2 = queuosine(34) in tRNA + A + H2O [RHEA:32159]
